Chorismate biosynthesis in Escovopsis weberi

Class: Metabolic intermediate biosynthesis. Proteins placed by automatic annotation (unreviewed entries).

Sub-pathway: chorismate from D-erythrose 4-phosphate and phosphoenolpyruvate
Step 1 of 7: 3-deoxy-7-phosphoheptulonate synthase (EC 2.5.1.54). Genes: ESCO_006668 (A0A0M8N1X0)
  D-erythrose 4-phosphate + phosphoenolpyruvate + H2O = 7-phospho-2-dehydro-3-deoxy-D-arabino-heptonate + phosphate [RHEA:14717]

Not placed at a step:
Other members. Genes: ESCO_003403 (A0A0M8N1P7)
